DNA replication in Prauserella shujinwangii

Class: Genetic information processing. Proteins placed by automatic annotation (unreviewed entries).

Member: ribonucleoside-diphosphate reductase (EC 1.17.4.1). Genes: B0I33_108148 (A0A2T0LR74), B0I33_108149 (A0A2T0LRB2)
  a 2'-deoxyribonucleoside 5'-diphosphate + [thioredoxin]-disulfide + H2O = a ribonucleoside 5'-diphosphate + [thioredoxin]-dithiol [RHEA:23252]
